Organism: Symbiodinium microadriaticum. Proteins placed by automatic annotation (unreviewed entries).

Member: protein xylosyltransferase (EC 2.4.2.26). Genes: oxt (AK812_SmicGene41643, A0A1Q9C5K1), XYLT2 (AK812_SmicGene39355, A0A1Q9CBQ9), AK812_SmicGene36615 (A0A1Q9CIE9), Xylt1 (AK812_SmicGene32875, A0A1Q9CT44), Xylt1 (AK812_SmicGene9866, A0A1Q9EHD6)
  L-seryl-[protein] + UDP-alpha-D-xylose = 3-O-(beta-D-xylosyl)-L-seryl-[protein] + UDP + H(+) [RHEA:50192]

Pathway: chondroitin sulfate biosynthesis (glycan metabolism) in Symbiodinium microadriaticum.
